Organism: Synechococcus sp. PCC 11901
Source: CyanoCyc_PCC11901 (gene list; steps from MetaCyc) (computationally predicted pathway/genome database)

Steps:
1. chorismate => prephenate (EC 5.4.99.5)
2. prephenate + NAD+ => 3-(4-hydroxyphenyl)pyruvate + CO2 + NADH (EC 1.3.1.12)
3. 3-(4-hydroxyphenyl)pyruvate + L-glutamate <=> L-tyrosine + 2-oxoglutarate (EC 2.6.1.1, 2.6.1.57, 2.6.1.5, 2.6.1.27)

Genes (3): FEK30_RS07490, FEK30_RS02325, FEK30_RS15175

The pathway described above is: L-tyrosine biosynthesis I

Identifier: TYRSYN
Pathway class: L-tyrosine Biosynthesis
Part of: superpathway of aromatic amino acid biosynthesis; superpathway of L-tyrosine biosynthesis
Linked pathways: prephenate -> L-phenylalanine biosynthesis I
Expected taxonomic range: Fungi; Viridiplantae; Bacteria; Archaea
Key reactions: prephenate dehydrogenase
